CDP-diacylglycerol biosynthesis in Chara braunii

Class: Phospholipid metabolism. Proteins placed by automatic annotation (unreviewed entries).

Sub-pathway: CDP-diacylglycerol from sn-glycerol 3-phosphate
Step 2 of 3: 1-acylglycerol-3-phosphate O-acyltransferase (EC 2.3.1.51). Genes: CBR_g19539 (A0A388KY91), CBR_g40183 (A0A388LTF9)
  a 1-acyl-sn-glycero-3-phosphate + an acyl-CoA = a 1,2-diacyl-sn-glycero-3-phosphate + CoA [RHEA:19709]
Step 3 of 3: phosphatidate cytidylyltransferase (EC 2.7.7.41). Genes: CBR_g3184 (A0A388KFB9), CBR_g46453 (A0A388M0R9), CBR_g47103 (A0A388M1G1)
  a 1,2-diacyl-sn-glycero-3-phosphate + CTP + H(+) = a CDP-1,2-diacyl-sn-glycerol + diphosphate [RHEA:16229]

Not placed at a step:
Member: dolichyl-P-Man:Man5GlcNAc2-PP-dolichol alpha-1,3-mannosyltransferase (EC 2.4.1.258). Genes: CBR_g23454 (A0A388L4G0)
  an alpha-D-Man-(1->2)-alpha-D-Man-(1->2)-alpha-D-Man-(1->3)-[alpha-D-Man-(1->6)]-beta-D-Man-(1->4)-beta-D-GlcNAc-(1->4)-alpha-D-GlcNAc-diphospho-di-trans,poly-cis-dolichol + a di-trans,poly-cis-dolichyl beta-D-mannosyl phosphate = an alpha-D-Man-(1->2)-alpha-D-Man-(1->2)-alpha-D-Man-(1->3)-[alpha-D-Man-(1->3)-alpha-D-Man-(1->6)]-beta-D-Man-(1->4)-beta-D-GlcNAc-(1->4)-alpha-D-GlcNAc-diphospho-di-trans,poly-cis-dolichol + a di-trans,poly-cis-dolichyl phosphate + H(+) [RHEA:29527]
Other members. Genes: CBR_g4494 (A0A388KHX2), CBR_g8146 (A0A388KLC4)
